AGORA2 Shewanella halifaxensis HAW EB4: Vitamin B12 metabolism
Organism: Shewanella halifaxensis HAW EB4
16 reactions and 13 genes.

1. Cobinamide adenyltransferase (CBIAT), EC 2.5.1.17
   ATP + Cobinamide + H+ <=> Adenosyl cobinamide + triphosphate(5-)  (cytosol)
   Genes: Shewanella_halifaxensis_HAW_EB4__.RAST.CDS.3696

2. Adenosyl cobinamide kinase (ADOCBIK), EC 2.7.1.156
   Adenosyl cobinamide + ATP => Adenosyl cobinamide phosphate + ADP + H+  (cytosol)
   Genes: Shewanella_halifaxensis_HAW_EB4__.RAST.CDS.3698

3. Adenosyl cobinamide phosphate guanyltransferase (ACBIPGT), EC 2.7.1.156
   Adenosyl cobinamide phosphate + GTP + H+ => Adenosine-GDP-cobinamide + Diphosphate  (cytosol)
   Genes: Shewanella_halifaxensis_HAW_EB4__.RAST.CDS.3698

4. Adenosylcobalamin 5-phosphate synthase (ADOCBLS), EC 3.1.3.73
   Adenosine-GDP-cobinamide + N1-(alpha-D-ribosyl)-5,6-dimethylbenzimidazole => Adenosylcobalamin + GMP + H+  (cytosol)
   Genes: Shewanella_halifaxensis_HAW_EB4__.RAST.CDS.3699

5. Adenosyl cobinamide kinase (GTP) (ADOCBIK2), EC 2.7.1.156
   Adenosyl cobinamide + GTP => Adenosyl cobinamide phosphate + GDP + H+  (cytosol)
   Genes: Shewanella_halifaxensis_HAW_EB4__.RAST.CDS.3698

6. Oxygen Independent coproporphyrinogen-III oxidase (CPPPGO2), EC 1.3.99.22
   2 S-Adenosyl-L-methionine + Coproporphyrinogen III => 2 CO2 + 2 5-Deoxyadenosine + 2 L-methionine + Protoporphyrinogen IX  (cytosol)
   Genes: Shewanella_halifaxensis_HAW_EB4__.RAST.CDS.4508

7. protoporphyrinogen oxidase (anaerobic) (PPPGO3), EC 1.3.3.4
   3 Fumarate + Protoporphyrinogen IX => Protoporphyrin + 3 Succinate  (cytosol)
   Genes: Shewanella_halifaxensis_HAW_EB4__.RAST.CDS.21 or Shewanella_halifaxensis_HAW_EB4__.RAST.CDS.23 or Shewanella_halifaxensis_HAW_EB4__.RAST.CDS.3771

8. cob(II)yrinic acid a,c-diamide reductase (CYRDAR), EC 1.16.8.1
   2 Cob(II)yrinate a,c diamide + NADH => 2 Cob(I)yrinate a,c diamide + H+ + NAD+  (cytosol)
   Genes: Shewanella_halifaxensis_HAW_EB4__.RAST.CDS.802

9. cob(I)yrinic acid a,c-diamide adenosyltransferase (CYRDAAT), EC 2.5.1.17
   ATP + Cob(I)yrinate a,c diamide + H+ => Adenosyl cobyrinate diamide + triphosphate(5-)  (cytosol)
   Genes: Shewanella_halifaxensis_HAW_EB4__.RAST.CDS.3696

10. adenosylcobyric acid synthase (glutamine-hydrolysing) (ADCYRS), EC 6.3.5.10
   Adenosyl cobyrinate diamide + 4 ATP + 4 L-glutamine + 4 H2O => adenosyl-cobyric acid + 4 ADP + 4 L-glutamate + 4 H+ + 4 phosphate  (cytosol)
   Genes: Shewanella_halifaxensis_HAW_EB4__.RAST.CDS.3697

11. adenosylcobinamide-phosphate synthase (ADCPS1), EC 6.3.1.10
   adenosyl-cobyric acid + 1-Aminopropan-2-ol + ATP => Adenosyl cobinamide + ADP + H+ + phosphate  (cytosol)
   Genes: Shewanella_halifaxensis_HAW_EB4__.RAST.CDS.1128

12. adenosylcobinamide-phosphate synthase (ADCPS2), EC 6.3.1.10
   adenosyl-cobyric acid + D-1-Aminopropan-2-ol O-phosphate + ATP => Adenosyl cobinamide phosphate + ADP + H+ + phosphate  (cytosol)
   Genes: Shewanella_halifaxensis_HAW_EB4__.RAST.CDS.1128

13. alpha-ribazole 5-phosphate phosphatase (RZ5PP), EC 3.1.3.-
   N1-(5-Phospho-alpha-D-ribosyl)-5,6-dimethylbenzimidazole + H2O => phosphate + N1-(alpha-D-ribosyl)-5,6-dimethylbenzimidazole  (cytosol)
   Genes: Shewanella_halifaxensis_HAW_EB4__.RAST.CDS.3704

14. sirohydrochlorin ferrochelatase (SHCHF), EC 2.1.1.107, 1.3.1.76, 4.99.1.4
   Fe2+ + sirohydrochlorin => 3 H+ + Siroheme  (cytosol)
   Genes: Shewanella_halifaxensis_HAW_EB4__.RAST.CDS.1667

15. S adenosyl L methionine uroporphyrinogen III C methyltransferase (UPP3MT3)
   S-Adenosyl-L-methionine + Uroporphyrinogen III <=> S-Adenosyl-L-homocysteine + H+ + Precorrin 1  (cytosol)
   Genes: Shewanella_halifaxensis_HAW_EB4__.RAST.CDS.3780

16. S adenosyl L methionine precorrin 1 C methyltransferase (P1CM)
   S-Adenosyl-L-methionine + Precorrin 1 <=> S-Adenosyl-L-homocysteine + dihydrosirohydrochlorin  (cytosol)
   Genes: Shewanella_halifaxensis_HAW_EB4__.RAST.CDS.3780

Genes: Shewanella_halifaxensis_HAW_EB4__.RAST.CDS.3698, Shewanella_halifaxensis_HAW_EB4__.RAST.CDS.1128, Shewanella_halifaxensis_HAW_EB4__.RAST.CDS.3697, Shewanella_halifaxensis_HAW_EB4__.RAST.CDS.3699, Shewanella_halifaxensis_HAW_EB4__.RAST.CDS.3696, Shewanella_halifaxensis_HAW_EB4__.RAST.CDS.4508, Shewanella_halifaxensis_HAW_EB4__.RAST.CDS.802, Shewanella_halifaxensis_HAW_EB4__.RAST.CDS.3780, Shewanella_halifaxensis_HAW_EB4__.RAST.CDS.21, Shewanella_halifaxensis_HAW_EB4__.RAST.CDS.23, Shewanella_halifaxensis_HAW_EB4__.RAST.CDS.3771, Shewanella_halifaxensis_HAW_EB4__.RAST.CDS.3704, Shewanella_halifaxensis_HAW_EB4__.RAST.CDS.1667